Organism: Pseudonocardia asaccharolytica DSM 44247 = NBRC 16224. Proteins placed by automatic annotation (unreviewed entries).

Sub-pathway: dUMP from dCTP (dUTP route)
Step 2 of 2: dUTP diphosphatase (EC 3.6.1.23). Genes: dut (PA7_18720, A0A511CZQ8)
  dUTP + H2O = dUMP + diphosphate + H(+) [RHEA:10248]

Pathway: dUMP biosynthesis (pyrimidine metabolism) in Pseudonocardia asaccharolytica DSM 44247 = NBRC 16224.
